Thiamine biosynthesis in Tissierella Yu-01

Genome GCF_029537395.1 (Tissierellia); 6 of 11 orthologous groups present.

- ThiD, Hydroxymethylpyrimidine/phosphomethylpyrimidine kinase (COG0351; EC 2.7.1.49;EC 2.7.4.7): P3962_RS11865 (WP_277719661.1, 263 aa)
  4-amino-5-hydroxymethyl-2-methylpyrimidine + ATP = 4-amino-2-methyl-5-(phosphooxymethyl)pyrimidine + ADP + H(+); 4-amino-2-methyl-5-(phosphooxymethyl)pyrimidine + ATP = 4-amino-2-methyl-5-(diphosphooxymethyl)pyrimidine + ADP
- ThiS, Sulfur carrier protein ThiS (COG2104): P3962_RS05435 (WP_277721287.1, 65 aa)
- ThiE, Thiamine monophosphate synthase (COG0352; EC 2.5.1.3): P3962_RS11860 (WP_277719659.1, 213 aa)
  (1) 2-[(2R,5Z)-2-carboxy-4-methylthiazol-5(2H)-ylidene]ethyl phosphate + 4-amino-2-methyl-5-(diphosphooxymethyl)pyrimidine + 2 H(+) = thiamine phosphate + CO2 + diphosphate. (2) 2-(2-carboxy-4-methylthiazol-5-yl)ethyl phosphate + 4-amino-2-methyl-5-(diphosphooxymethyl)pyrimidine + 2 H(+) = thiamine phosphate + CO2 + diphosphate. (3) 4-methyl-5-(2-phosphooxyethyl)-thiazole + 4-amino-2-methyl-5-(diphosphooxymethyl)pyrimidine + H(+) = thiamine phosphate + diphosphate
- ThiI, Adenylyl- and sulfurtransferase ThiI (COG0301; EC 2.8.1.4): P3962_RS02550 (WP_277720738.1, 388 aa)
  [ThiI sulfur-carrier protein]-S-sulfanyl-L-cysteine + a uridine in tRNA + 2 reduced [2Fe-2S]-[ferredoxin] + ATP + H(+) = [ThiI sulfur-carrier protein]-L-cysteine + a 4-thiouridine in tRNA + 2 oxidized [2Fe-2S]-[ferredoxin] + AMP + diphosphate
- ThiM, Hydroxyethylthiazole kinase (COG2145; EC 2.7.1.50): P3962_RS11855 (WP_277719658.1, 274 aa)
  5-(2-hydroxyethyl)-4-methylthiazole + ATP = 4-methyl-5-(2-phosphooxyethyl)-thiazole + ADP + H(+)
- ThiN, Thiamine pyrophosphokinase (COG1564; EC 2.7.6.2): P3962_RS04380 (WP_277721096.1, 211 aa)
  thiamine + ATP = thiamine diphosphate + AMP + H(+)
Not found in this genome: ThiC (COG0422), ThiG (COG2022), ThiH (COG1060), ThiL (COG0611), ThiR (COG1992)
